Bacterial chemotaxis - Rhodopseudomonas palustris BisB18
KEGG pathway rpc02030
Organism: Rhodopseudomonas palustris BisB18 (Prokaryotes > Bacteria > Alphaproteobacteria > Rhodopseudomonas)
Projected from a reference pathway through KEGG orthologs, so not all of it need apply to this organism.
Class: Cellular Processes > Cell motility

Interactions and regulation (reference wiring, genes placed by orthology)
Key: -> activation, -| inhibition, => induced expression, =| repressed expression, --- binding, -+- dissociation, ..> indirect effect, -/- lost interaction, ... state change.
RPC_4676 [cheA] group (RPC_4676 [cheA], RPC_4607 [cheA], RPC_4247 [cheA], RPC_3803 [cheA]) -> RPC_4245 [cheY] group (RPC_4245 [cheY], RPC_4677 [cheY], RPC_4608 [cheY], RPC_0897 [cheY], RPC_3805 [cheY]); RPC_4244 [cheB]/RPC_4668 [cheB]/RPC_4611 [cheB] (phosphorylation)
RPC_4244 [cheB]/RPC_4668 [cheB]/RPC_4611 [cheB] -> RPC_4099 [mcp] group (RPC_4099 [mcp], RPC_4100 [mcp], RPC_4104 [mcp], RPC_4105 [mcp], RPC_4671 [mcp], RPC_4672 [mcp], RPC_4673 [mcp], RPC_4515 [mcp], RPC_4580 [mcp], RPC_4613 [mcp], RPC_3377 [mcp], RPC_3378 [mcp], RPC_3380 [mcp], RPC_1253 [mcp], RPC_2744 [mcp], RPC_3804 [mcp], RPC_3475 [mcp], RPC_3161 [mcp], RPC_4808 [mcp], RPC_2742 [mcp], RPC_2846 [mcp]) (demethylation, inhibition)
RPC_4099 [mcp] group -> the complex of RPC_4246 [cheW] group (RPC_4246 [cheW], RPC_4670 [cheW], RPC_4675 [cheW], RPC_4612 [cheW], RPC_3802 [cheW]) + RPC_4676 [cheA] group
RPC_4245 [cheY] group ..> the complex of RPC_0944 [fliN]/RPC_3347 [fliN]/RPC_1091 [fliN] + RPC_1509 [fliM]/RPC_1089 [fliM] + RPC_0942 [fliG]/RPC_1092 [fliG]
RPC_4245 [cheY] group -+- RPC_4604 [cheC]/RPC_4614 [cheC]
the complex of RPC_0944 [fliN]/RPC_3347 [fliN]/RPC_1091 [fliN] + RPC_1509 [fliM]/RPC_1089 [fliM] + RPC_0942 [fliG]/RPC_1092 [fliG] ..> the complex of RPC_2100 [motA]/RPC_1088 [motA] + RPC_0800 [motB] group (RPC_0800 [motB], RPC_2459 [motB], RPC_2101 [motB], RPC_1107 [motB])
RPC_4243 [cheR] group (RPC_4243 [cheR], RPC_4669 [cheR], RPC_4609 [cheR], RPC_3801 [cheR]) -> RPC_4099 [mcp] group (methylation, inhibition)
RPC_4723 [cheZ] -| RPC_4245 [cheY] group (dephosphorylation)
RPC_0944 [fliN]/RPC_3347 [fliN]/RPC_1091 [fliN] -| RPC_4245 [cheY] group (dephosphorylation)

Genes
RPC_4099: methyl-accepting chemotaxis sensory transducer with Pas/Pac sensor [K03406]
RPC_4100: methyl-accepting chemotaxis sensory transducer with Pas/Pac sensor [K03406]
RPC_4104: methyl-accepting chemotaxis sensory transducer [K03406]
RPC_4105: methyl-accepting chemotaxis sensory transducer [K03406]
RPC_4671: methyl-accepting chemotaxis sensory transducer [K03406]
RPC_4672: methyl-accepting chemotaxis sensory transducer [K03406]
RPC_4673: methyl-accepting chemotaxis sensory transducer [K03406]
RPC_4515: methyl-accepting chemotaxis sensory transducer with Pas/Pac sensor [K03406]
RPC_4580: methyl-accepting chemotaxis sensory transducer [K03406]
RPC_4613: methyl-accepting chemotaxis sensory transducer [K03406]
RPC_3377: methyl-accepting chemotaxis sensory transducer [K03406]
RPC_3378: methyl-accepting chemotaxis sensory transducer [K03406]
RPC_3380: methyl-accepting chemotaxis sensory transducer [K03406]
RPC_1253: methyl-accepting chemotaxis sensory transducer [K03406]
RPC_2744: methyl-accepting chemotaxis sensory transducer [K03406]
RPC_3804: methyl-accepting chemotaxis sensory transducer [K03406]
RPC_3475: methyl-accepting chemotaxis sensory transducer [K03406]
RPC_3161: methyl-accepting chemotaxis sensory transducer [K03406]
RPC_4808: methyl-accepting chemotaxis sensory transducer [K03406]
RPC_2742: methyl-accepting chemotaxis sensory transducer [K03406]
RPC_2846: methyl-accepting chemotaxis sensory transducer [K03406]
RPC_4676: CheA signal transduction histidine kinases [K03407; EC 2.7.13.3]
RPC_4607: CheA signal transduction histidine kinases [K03407; EC 2.7.13.3]
RPC_4247: CheA signal transduction histidine kinases [K03407; EC 2.7.13.3]
RPC_3803: CheA signal transduction histidine kinases [K03407; EC 2.7.13.3]
RPC_4246: CheW protein [K03408]
RPC_4670: CheW protein [K03408]
RPC_4675: CheW protein [K03408]
RPC_4612: CheW protein [K03408]
RPC_3802: CheW protein [K03408]
RPC_4245: response regulator receiver domain protein (CheY-like) [K03413]
RPC_4677: response regulator receiver domain protein (CheY-like) [K03413]
RPC_4608: response regulator receiver domain protein (CheY-like) [K03413]
RPC_0897: response regulator receiver domain protein (CheY-like) [K03413]
RPC_3805: response regulator receiver domain protein (CheY-like) [K03413]
RPC_4604: CheC, inhibitor of MCP methylation [K03410]
RPC_4614: CheC, inhibitor of MCP methylation [K03410]
RPC_4723: conserved hypothetical protein [K03414]
RPC_4244: response regulator receiver modulated CheB methylesterase [K03412; EC 3.1.1.61, 3.5.1.44]
RPC_4668: response regulator receiver (CheY-like) modulated CheB methylesterase [K03412; EC 3.1.1.61, 3.5.1.44]
RPC_4611: response regulator receiver (CheY-like) modulated CheB methylesterase [K03412; EC 3.1.1.61, 3.5.1.44]
RPC_4243: MCP methyltransferase, CheR-type [K00575; EC 2.1.1.80]
RPC_4669: MCP methyltransferase, CheR-type [K00575; EC 2.1.1.80]
RPC_4609: MCP methyltransferase, CheR-type [K00575; EC 2.1.1.80]
RPC_3801: MCP methyltransferase, CheR-type [K00575; EC 2.1.1.80]
RPC_0942: flagellar motor switch protein FliG [K02410]
RPC_1092: flagellar motor switch protein FliG [K02410]
RPC_1509: flagellar motor switch protein FliM [K02416]
RPC_1089: flagellar motor switch protein FliM [K02416]
RPC_0944: Flagellar motor switch FliN [K02417]
RPC_3347: surface presentation of antigens (SPOA) protein [K02417]
RPC_1091: surface presentation of antigens (SPOA) protein [K02417]
RPC_2100: MotA/TolQ/ExbB proton channel [K02556]
RPC_1088: chemotaxis protein [K02556]
RPC_0800: OmpA/MotB [K02557]
RPC_2459: OmpA/MotB [K02557]
RPC_2101: OmpA/MotB [K02557]
RPC_1107: OmpA/MotB [K02557]
